UMP biosynthesis via salvage pathway in Corynebacterium maris DSM 45190

Class: Pyrimidine metabolism. Proteins placed by automatic annotation (unreviewed entries).

Sub-pathway: UMP from uracil
Step 1 of 1: uracil phosphoribosyltransferase (EC 2.4.2.9). Genes: upp (B841_03145, S5SSU6)
  UMP + diphosphate = 5-phospho-alpha-D-ribose 1-diphosphate + uracil [RHEA:13017]
